ecModel_batch_curated (Yeast-Species-GEMs, ec_Schizosaccharomyces_pombe_GEM): Autophagy - other
Organism: Schizosaccharomyces pombe
8 reactions and 2 genes.

1. phosphatidylinositol 3-kinase (1-16:0, 2-16:1), vacuolar membrane (No1)
   1-phosphatidyl-1D-myo-inositol (1-16:0, 2-16:1) [vacuolar membrane] + ATP [vacuolar membrane] + 1.7361 prot_O42900 [cytoplasm] + 1.7361 prot_P50520 [cytoplasm] => H+ [vacuolar membrane] + ADP [vacuolar membrane] + 1-phosphatidyl-1D-myo-inositol 3-phosphate (1-16:0, 2-16:1) [vacuolar membrane]
   Genes: PPK19_SCHPO and VPS34_SCHPO

2. phosphatidylinositol 3-kinase (1-16:1, 2-16:1), vacuolar membrane (No1)
   ATP [vacuolar membrane] + 1-phosphatidyl-1D-myo-inositol (1-16:1, 2-16:1) [vacuolar membrane] + 1.7361 prot_O42900 [cytoplasm] + 1.7361 prot_P50520 [cytoplasm] => H+ [vacuolar membrane] + ADP [vacuolar membrane] + 1-phosphatidyl-1D-myo-inositol 3-phosphate (1-16:1, 2-16:1) [vacuolar membrane]
   Genes: PPK19_SCHPO and VPS34_SCHPO

3. phosphatidylinositol 3-kinase (1-18:0, 2-16:1), vacuolar membrane (No1)
   ATP [vacuolar membrane] + 1-phosphatidyl-1D-myo-inositol (1-18:0, 2-16:1) [vacuolar membrane] + 1.7361 prot_O42900 [cytoplasm] + 1.7361 prot_P50520 [cytoplasm] => H+ [vacuolar membrane] + ADP [vacuolar membrane] + 1-phosphatidyl-1D-myo-inositol 3-phosphate (1-18:0, 2-16:1) [vacuolar membrane]
   Genes: PPK19_SCHPO and VPS34_SCHPO

4. phosphatidylinositol 3-kinase (1-18:1, 2-16:1), vacuolar membrane (No1)
   ATP [vacuolar membrane] + 1-phosphatidyl-1D-myo-inositol (1-18:1, 2-16:1) [vacuolar membrane] + 1.7361 prot_O42900 [cytoplasm] + 1.7361 prot_P50520 [cytoplasm] => H+ [vacuolar membrane] + ADP [vacuolar membrane] + 1-phosphatidyl-1D-myo-inositol 3-phosphate (1-18:1, 2-16:1) [vacuolar membrane]
   Genes: PPK19_SCHPO and VPS34_SCHPO

5. phosphatidylinositol 3-kinase (1-16:0, 2-18:1), vacuolar membrane (No1)
   ATP [vacuolar membrane] + 1-phosphatidyl-1D-myo-inositol (1-16:0, 2-18:1) [vacuolar membrane] + 1.7361 prot_O42900 [cytoplasm] + 1.7361 prot_P50520 [cytoplasm] => H+ [vacuolar membrane] + ADP [vacuolar membrane] + 1-phosphatidyl-1D-myo-inositol 3-phosphate (1-16:0, 2-18:1) [vacuolar membrane]
   Genes: PPK19_SCHPO and VPS34_SCHPO

6. phosphatidylinositol 3-kinase (1-16:1, 2-18:1), vacuolar membrane (No1)
   ATP [vacuolar membrane] + 1-phosphatidyl-1D-myo-inositol (1-16:1, 2-18:1) [vacuolar membrane] + 1.7361 prot_O42900 [cytoplasm] + 1.7361 prot_P50520 [cytoplasm] => H+ [vacuolar membrane] + ADP [vacuolar membrane] + 1-phosphatidyl-1D-myo-inositol 3-phosphate (1-16:1, 2-18:1) [vacuolar membrane]
   Genes: PPK19_SCHPO and VPS34_SCHPO

7. phosphatidylinositol 3-kinase (1-18:0, 2-18:1), vacuolar membrane (No1)
   ATP [vacuolar membrane] + 1-phosphatidyl-1D-myo-inositol (1-18:0, 2-18:1) [vacuolar membrane] + 1.7361 prot_O42900 [cytoplasm] + 1.7361 prot_P50520 [cytoplasm] => H+ [vacuolar membrane] + ADP [vacuolar membrane] + 1-phosphatidyl-1D-myo-inositol 3-phosphate (1-18:0, 2-18:1) [vacuolar membrane]
   Genes: PPK19_SCHPO and VPS34_SCHPO

8. phosphatidylinositol 3-kinase (1-18:1, 2-18:1), vacuolar membrane (No1)
   ATP [vacuolar membrane] + 1-phosphatidyl-1D-myo-inositol (1-18:1, 2-18:1) [vacuolar membrane] + 1.7361 prot_O42900 [cytoplasm] + 1.7361 prot_P50520 [cytoplasm] => H+ [vacuolar membrane] + ADP [vacuolar membrane] + 1-phosphatidyl-1D-myo-inositol 3-phosphate (1-18:1, 2-18:1) [vacuolar membrane]
   Genes: PPK19_SCHPO and VPS34_SCHPO

Genes: PPK19_SCHPO, VPS34_SCHPO